Organism: Ovis aries

Ligands in cell-cell communication lists:
IGF2 (Insulin-like growth factor 2): listed by ConnectomeDB2025; inferred from the human pair; PMID 2963812
PSAP: listed by ConnectomeDB2025; inferred from the human pair; PMID 9707421

Receptor: M6PR